Protein biosynthesis > translation initiation > Pre-Initiation Complex (PIC) module > eIF3 mRNA-to-PIC binding complex
Micromonas commoda, MapMan bin assignment (PLAZA 5.0)

Identifier: 17.4.1.3
Parent bin: Protein biosynthesis > translation initiation > Pre-Initiation Complex (PIC) module
Child terms with annotated genes: Protein biosynthesis > translation initiation > Pre-Initiation Complex (PIC) module > eIF3 mRNA-to-PIC binding complex > component eIF3a (1); Protein biosynthesis > translation initiation > Pre-Initiation Complex (PIC) module > eIF3 mRNA-to-PIC binding complex > component eIF3j (1); Protein biosynthesis > translation initiation > Pre-Initiation Complex (PIC) module > eIF3 mRNA-to-PIC binding complex > component eIF3l (1); Protein biosynthesis > translation initiation > Pre-Initiation Complex (PIC) module > eIF3 mRNA-to-PIC binding complex > component eIF3m (1); Protein biosynthesis > translation initiation > Pre-Initiation Complex (PIC) module > eIF3 mRNA-to-PIC binding complex > component eIF3b (1); Protein biosynthesis > translation initiation > Pre-Initiation Complex (PIC) module > eIF3 mRNA-to-PIC binding complex > component eIF3d (1); Protein biosynthesis > translation initiation > Pre-Initiation Complex (PIC) module > eIF3 mRNA-to-PIC binding complex > component eIF3e (1); Protein biosynthesis > translation initiation > Pre-Initiation Complex (PIC) module > eIF3 mRNA-to-PIC binding complex > component eIF3f (1); Protein biosynthesis > translation initiation > Pre-Initiation Complex (PIC) module > eIF3 mRNA-to-PIC binding complex > component eIF3g (1); Protein biosynthesis > translation initiation > Pre-Initiation Complex (PIC) module > eIF3 mRNA-to-PIC binding complex > component eIF3h (1); Protein biosynthesis > translation initiation > Pre-Initiation Complex (PIC) module > eIF3 mRNA-to-PIC binding complex > component eIF3i (1)

Protein biosynthesis > translation initiation > Pre-Initiation Complex (PIC) module > eIF3 mRNA-to-PIC binding complex > component eIF3a (1):
- MCO15G442

Protein biosynthesis > translation initiation > Pre-Initiation Complex (PIC) module > eIF3 mRNA-to-PIC binding complex > component eIF3j (1):
MCO15G044

Protein biosynthesis > translation initiation > Pre-Initiation Complex (PIC) module > eIF3 mRNA-to-PIC binding complex > component eIF3l (1):
- MCO02G037

Protein biosynthesis > translation initiation > Pre-Initiation Complex (PIC) module > eIF3 mRNA-to-PIC binding complex > component eIF3m (1):
- MCO16G226

Protein biosynthesis > translation initiation > Pre-Initiation Complex (PIC) module > eIF3 mRNA-to-PIC binding complex > component eIF3b (1):
MCO03G077

Protein biosynthesis > translation initiation > Pre-Initiation Complex (PIC) module > eIF3 mRNA-to-PIC binding complex > component eIF3d (1):
- MCO16G041

Protein biosynthesis > translation initiation > Pre-Initiation Complex (PIC) module > eIF3 mRNA-to-PIC binding complex > component eIF3e (1):
- MCO16G302

Protein biosynthesis > translation initiation > Pre-Initiation Complex (PIC) module > eIF3 mRNA-to-PIC binding complex > component eIF3f (1):
MCO13G167

Protein biosynthesis > translation initiation > Pre-Initiation Complex (PIC) module > eIF3 mRNA-to-PIC binding complex > component eIF3g (1):
MCO14G118

Protein biosynthesis > translation initiation > Pre-Initiation Complex (PIC) module > eIF3 mRNA-to-PIC binding complex > component eIF3h (1):
- MCO05G711

Protein biosynthesis > translation initiation > Pre-Initiation Complex (PIC) module > eIF3 mRNA-to-PIC binding complex > component eIF3i (1):
MCO09G836
